Pathway: Nucleotide excision repair - Mycoplasma phocae
KEGG pathway mpho03420
Organism: Mycoplasma phocae (Prokaryotes > Bacteria > Mycoplasmatota > Metamycoplasma)
Projected from a reference pathway through KEGG orthologs, so not all of it need apply to this organism.
Class: Genetic Information Processing > Replication and repair

## Genes
DA803_00630: excinuclease ABC subunit UvrA [K03701]
DA803_03045: excinuclease ABC subunit
DA803_00435: excinuclease ABC subunit
